Purine nucleoside salvage in Nocardia vermiculata

Class: Purine metabolism. Proteins placed by automatic annotation (unreviewed entries).

Member: purine-nucleoside phosphorylase (EC 2.4.2.1). Genes: HGA08_09370 (A0A846XZE6)
  a purine D-ribonucleoside + phosphate = a purine nucleobase + alpha-D-ribose 1-phosphate [RHEA:19805]
Member: purine-nucleoside phosphorylase (EC 2.4.2.1). Genes: HGA08_10070 (A0A846XTX1)
  a purine 2'-deoxy-D-ribonucleoside + phosphate = a purine nucleobase + 2-deoxy-alpha-D-ribose 1-phosphate [RHEA:36431]
